Arginine degradation

Organism: Manihot esculenta
Source: Plant Reactome R-MES-1119289; GO: obsolete L-arginine catabolic process to proline via ornithine (GO:0010121)

Inferred computationally, by protein orthology, from the curated rice pathway; names of forms and residue numbers follow that pathway's proteins.

Parent pathway: Amino acid biosynthesis

Steps, following the curated links (steps without a link are placed after those that make their inputs):

Reaction 1: Conversion of arginine to ornithine
Equation: H2O + L-Arg → Urea + L-Orn
Takes place in: mitochondrial matrix
Enzyme or catalyst: Homologues of Arginase, arginase activity (EC 3.5.3.1)
Where:
  L-Arg = L-argininium(1+)
  L-Orn = L-ornithinium(1+)
  Homologues of Arginase = any of LOC122721611, LOC110614593
Next: step 2

Reaction 2: Conversion of ornithine to glutamate g-semialdehyde
Equation: L-Orn + 2OG → L-Glu5S + L-Glu
Takes place in: mitochondrial matrix
Enzyme or catalyst: Homologues of Ornithine-oxo-acid-transaminase, L-ornithine transaminase activity (EC 2.6.1.13)
Where:
  2OG = 2-oxoglutarate(2-)
  L-Glu5S = L-glutamic 5-semialdehyde zwitterion
  L-Glu = L-glutamate(1-)
  Homologues of Ornithine-oxo-acid-transaminase = any of LOC110605244, LOC110602215

Reaction 3: Conversion of P5C to L-Pro
Equation: 1PYR-5COOH + NAD(P)H + H+ → L-Pro + NAD(P)+
Takes place in: cytosol
Enzyme or catalyst: LOC110622647, pyrroline-5-carboxylate reductase activity (EC 1.5.1.2)
Where:
  1PYR-5COOH = (S)-1-pyrroline-5-carboxylate
  L-Pro = L-proline zwitterion

Reaction 4: Conversion of P5C to glutamate
Equation: 1PYR-5COOH + NAD+ → NADH + H+ + L-Glu
Takes place in: mitochondrial matrix
Enzyme or catalyst: LOC110599707, L-glutamate gamma-semialdehyde dehydrogenase (NAD+) activity (EC 1.2.1.88)

Genes (6): LOC110599707, LOC110602215, LOC110605244, LOC110614593, LOC110622647, LOC122721611